L-tryptophan biosynthesis in Pseudochryseolinea flava

Class: Amino-acid biosynthesis. Proteins placed by automatic annotation (unreviewed entries).

Sub-pathway: L-tryptophan from chorismate
Step 2 of 5: anthranilate phosphoribosyltransferase (EC 2.4.2.18). Genes: trpD (DQQ10_25275, A0A364XWE5)
  N-(5-phospho-beta-D-ribosyl)anthranilate + diphosphate = 5-phospho-alpha-D-ribose 1-diphosphate + anthranilate [RHEA:11768]
Step 3 of 5: phosphoribosylanthranilate isomerase (EC 5.3.1.24). Genes: trpF (DQQ10_25285, A0A364XV98)
  N-(5-phospho-beta-D-ribosyl)anthranilate = 1-(2-carboxyphenylamino)-1-deoxy-D-ribulose 5-phosphate [RHEA:21540]
Step 4 of 5: indole-3-glycerol-phosphate synthase (EC 4.1.1.48). Genes: trpC (DQQ10_25280, A0A364XVB3)
  1-(2-carboxyphenylamino)-1-deoxy-D-ribulose 5-phosphate + H(+) = (1S,2R)-1-C-(indol-3-yl)glycerol 3-phosphate + CO2 + H2O [RHEA:23476]
Step 5 of 5: tryptophan synthase (EC 4.2.1.20). Genes: trpA (DQQ10_25295, A0A364XV61), trpB (DQQ10_25290, A0A364XWZ4)
  (1S,2R)-1-C-(indol-3-yl)glycerol 3-phosphate + L-serine = D-glyceraldehyde 3-phosphate + L-tryptophan + H2O [RHEA:10532]
